One subsystem of EMBL GEMs Nodularia spumigena CCY9414, a genome-scale metabolic model of Nodularia spumigena CCY9414: 90 reactions and 50 genes.
The model file names no subsystems; reactions are grouped by the subsystem or pathway that their identifiers have in BiGG, VMH, KEGG or MetaCyc, so a group may be only a fragment of its pathway.

1. 1,2 diacylglycerol transport via flipping (periplasm to cytoplasm, n-C16:1)
   1,2-Diacyl-sn-glycerol (dihexadec-9-enoyl, n-C16:1) [periplasm] -> 1,2-Diacyl-sn-glycerol (dihexadec-9-enoyl, n-C16:1) [cytosol]

2. 2-Acyl-sn-glycero-3-phosphatidate (n-C12:0) transporter via facilitated diffusion (periplasm)
   2-dodecanoyl-sn-glycerol 3-phosphate [periplasm] -> 2-dodecanoyl-sn-glycerol 3-phosphate [cytosol]

3. 2-Acyl-sn-glycero-3-phosphatidate (n-C14:0) transporter via facilitated diffusion (periplasm)
   2-tetradecanoyl-sn-glycerol 3-phosphate [periplasm] -> 2-tetradecanoyl-sn-glycerol 3-phosphate [cytosol]

4. 2-Acyl-sn-glycero-3-phosphatidate (n-C14:1) transporter via facilitated diffusion (periplasm)
   2-tetradec-7-enoyl-sn-glycerol 3-phosphate [periplasm] -> 2-tetradec-7-enoyl-sn-glycerol 3-phosphate [cytosol]

5. 2-Acyl-sn-glycero-3-phosphoethanolamine (n-C12:0) transporter via facilitated diffusion (periplasm)
   2-Acyl-sn-glycero-3-phosphoethanolamine (n-C12:0) [periplasm] -> 2-Acyl-sn-glycero-3-phosphoethanolamine (n-C12:0) [cytosol]

6. 2-Acyl-sn-glycero-3-phosphoethanolamine (n-C14:0) transporter via facilitated diffusion (periplasm)
   2-Acyl-sn-glycero-3-phosphoethanolamine (n-C14:0) [periplasm] -> 2-Acyl-sn-glycero-3-phosphoethanolamine (n-C14:0) [cytosol]

7. 2-Acyl-sn-glycero-3-phosphoethanolamine (n-C14:1) transporter via facilitated diffusion (periplasm)
   2-Acyl-sn-glycero-3-phosphoethanolamine (n-C14:1) [periplasm] -> 2-Acyl-sn-glycero-3-phosphoethanolamine (n-C14:1) [cytosol]

8. 2-Acyl-sn-glycero-3-phosphoethanolamine (n-C16:1) transporter via facilitated diffusion (periplasm)
   2-Acyl-sn-glycero-3-phosphoethanolamine (n-C16:1) [periplasm] -> 2-Acyl-sn-glycero-3-phosphoethanolamine (n-C16:1) [cytosol]

9. 2-Acyl-sn-glycero-3-phosphoethanolamine (n-C18:0) transporter via facilitated diffusion (periplasm)
   2-Acyl-sn-glycero-3-phosphoethanolamine (n-C18:0) [periplasm] -> 2-Acyl-sn-glycero-3-phosphoethanolamine (n-C18:0) [cytosol]

10. 2-Acyl-sn-glycero-3-phosphoethanolamine (n-C18:1) transporter via facilitated diffusion (periplasm)
   2-Acyl-sn-glycero-3-phosphoethanolamine (n-C18:1) [periplasm] -> 2-Acyl-sn-glycero-3-phosphoethanolamine (n-C18:1) [cytosol]

11. 2-Acyl-sn-glycero-3-phosphoglycerol (n-C12:0) transporter via facilitated diffusion (periplasm)
   2-Acyl-sn-glycero-3-phosphoglycerol (n-C12:0) [periplasm] -> 2-Acyl-sn-glycero-3-phosphoglycerol (n-C12:0) [cytosol]

12. 2-Acyl-sn-glycero-3-phosphoglycerol (n-C14:0) transporter via facilitated diffusion (periplasm)
   2-Acyl-sn-glycero-3-phosphoglycerol (n-C14:0) [periplasm] -> 2-Acyl-sn-glycero-3-phosphoglycerol (n-C14:0) [cytosol]

13. 2-Acyl-sn-glycero-3-phosphoglycerol (n-C14:1) transporter via facilitated diffusion (periplasm)
   2-Acyl-sn-glycero-3-phosphoglycerol (n-C14:1) [periplasm] -> 2-Acyl-sn-glycero-3-phosphoglycerol (n-C14:1) [cytosol]

14. 2-Acyl-sn-glycero-3-phosphoglycerol (n-C16:1) transporter via facilitated diffusion (periplasm)
   2-Acyl-sn-glycero-3-phosphoglycerol (n-C16:1) [periplasm] -> 2-Acyl-sn-glycero-3-phosphoglycerol (n-C16:1) [cytosol]

15. 2-Acyl-sn-glycero-3-phosphoglycerol (n-C18:0) transporter via facilitated diffusion (periplasm)
   2-Acyl-sn-glycero-3-phosphoglycerol (n-C18:0) [periplasm] -> 2-Acyl-sn-glycero-3-phosphoglycerol (n-C18:0) [cytosol]

16. 2DHGLCNkt tpp
   H+ [periplasm] + 2-Dehydro-D-gluconate [periplasm] -> H+ [cytosol] + 2-Dehydro-D-gluconate [cytosol]

17. 3OXOADPt LPAREN pp RPAREN
   H+ [periplasm] + 3-Oxoadipate [periplasm] <-> H+ [cytosol] + 3-Oxoadipate [cytosol]

18. 4 hydroxyphenylacetate transport in via proton symport periplasm
   H+ [periplasm] + 4-Hydroxyphenylacetate [periplasm] -> H+ [cytosol] + 4-Hydroxyphenylacetate [cytosol]
   Genes: WP_006194170.1

19. Acetate reversible transport via proton symport (periplasm)
   Acetate [periplasm] + H+ [periplasm] <-> Acetate [cytosol] + H+ [cytosol]
   Genes: WP_006194325.1

20. Na+/Acetate symport (periplasm)
   Acetate [periplasm] + Sodium [periplasm] <-> Acetate [cytosol] + Sodium [cytosol]
   Genes: WP_006194325.1

21. L-alanine transport via ABC system (periplasm)
   ATP [cytosol] + H2O [cytosol] + L-Alanine [periplasm] -> ADP [cytosol] + L-Alanine [cytosol] + H+ [cytosol] + Phosphate [cytosol]
   Genes: WP_006194719.1 and WP_006194720.1 and WP_006196181.1 and WP_006197452.1 and WP_017804341.1

22. D-alanyl-D-alanine (DalaDala) transport via ABC system (periplasm)
   ATP [cytosol] + H2O [cytosol] + D-Alanyl-D-alanine [periplasm] -> ADP [cytosol] + D-Alanyl-D-alanine [cytosol] + H+ [cytosol] + Phosphate [cytosol]
   Genes: WP_006194177.1 and WP_006194291.1 and WP_006194292.1 and WP_006195608.1

23. L-aspartate transport via ABC system (periplasm), EC 3.6.3.21
   ATP [cytosol] + H2O [cytosol] + L-Aspartate [periplasm] -> ADP [cytosol] + L-Aspartate [cytosol] + H+ [cytosol] + Phosphate [cytosol]
   Genes: WP_006195914.1 and WP_006195916.1 and WP_017804445.1 and WP_042202032.1

24. Butyrate transport via proton symport, reversible (periplasm)
   Butyrate (n-C4:0) [periplasm] + H+ [periplasm] <-> Butyrate (n-C4:0) [cytosol] + H+ [cytosol]
   Genes: WP_006194325.1

25. Butyrate transport via sodium symport (periplasm)
   Butyrate (n-C4:0) [periplasm] + Sodium [periplasm] -> Butyrate (n-C4:0) [cytosol] + Sodium [cytosol]
   Genes: WP_006194325.1

26. Calcium transport via ABC system (periplasm), EC 3.6.3.8
   ATP [cytosol] + H2O [cytosol] + Calcium [periplasm] -> ADP [cytosol] + Calcium [cytosol] + H+ [cytosol] + Phosphate [cytosol]
   Genes: WP_006197047.1

27. L-Cysteinylglycine (Cys-Gly) transport via ABC system (periplasm)
   ATP [cytosol] + H2O [cytosol] + Cys-Gly [periplasm] -> ADP [cytosol] + Cys-Gly [cytosol] + H+ [cytosol] + Phosphate [cytosol]
   Genes: WP_006194177.1 and WP_006194291.1 and WP_006194292.1 and WP_006195608.1

28. CO2 transporter via diffusion (periplasm)
   CO2 [periplasm] <-> CO2 [cytosol]
   Genes: none (spontaneous)

29. Copper transport via ABC system (periplasm), EC 3.6.3.4
   ATP [cytosol] + H2O [cytosol] + Cu2+ [periplasm] -> ADP [cytosol] + Cu2+ [cytosol] + H+ [cytosol] + Phosphate [cytosol]
   Genes: WP_006194389.1

30. Formaldehyde transport via diffusion (periplasm)
   Formaldehyde [periplasm] <-> Formaldehyde [cytosol]
   Genes: none (spontaneous)

31. Iron (II) transport via ABC system (GTP) (periplasm)
   GTP [cytosol] + H2O [cytosol] + Fe2+ [periplasm] -> Fe2+ [cytosol] + GDP [cytosol] + H+ [cytosol] + Phosphate [cytosol]
   Genes: WP_006197922.1

32. Iron (III) transport via ABC system (GTP) (periplasm)
   GTP [cytosol] + H2O [cytosol] + Fe3+ [periplasm] -> Fe3+ [cytosol] + GDP [cytosol] + H+ [cytosol] + Phosphate [cytosol]
   Genes: WP_006197922.1

33. Enterochelin transport2 via ABC system periplasm
   ATP [cytosol] + Enterochelin [cytosol] + H2O [cytosol] -> ADP [cytosol] + H+ [cytosol] + Phosphate [cytosol] + Enterochelin [periplasm]
   Genes: WP_006195158.1

34. Formamide transport
   Formamide [cytosol] <-> Formamide [periplasm]

35. Fumarate transport via proton symport (3 H) (periplasm)
   Fumarate [periplasm] + 3 H+ [periplasm] -> Fumarate [cytosol] + 3 H+ [cytosol]
   Genes: WP_006197318.1

36. Succinate:fumarate antiporter (periplasm)
   Succinate [cytosol] + Fumarate [periplasm] <-> Fumarate [cytosol] + Succinate [periplasm]
   Genes: WP_006197318.1

37. L-glutamine transport via ABC system (periplasm), EC 3.6.3.21
   ATP [cytosol] + H2O [cytosol] + L-Glutamine [periplasm] -> ADP [cytosol] + L-Glutamine [cytosol] + H+ [cytosol] + Phosphate [cytosol]
   Genes: (WP_006195916.1 and WP_006197535.1) or (WP_006194719.1 and WP_006194720.1 and WP_006196181.1 and WP_006197452.1 and WP_017804341.1)

38. L-glutamate transport via ABC system (periplasm), EC 3.6.3.21
   ATP [cytosol] + H2O [cytosol] + L-Glutamate [periplasm] -> ADP [cytosol] + L-Glutamate [cytosol] + H+ [cytosol] + Phosphate [cytosol]
   Genes: WP_006195914.1 and WP_006195916.1 and WP_017804445.1 and WP_042202032.1

39. L-glutamate transport via proton symport, reversible (periplasm)
   L-Glutamate [periplasm] + H+ [periplasm] <-> L-Glutamate [cytosol] + H+ [cytosol]
   Genes: WP_006197232.1 and WP_006197233.1 and WP_006197430.1

40. Na+/glutamate symport (periplasm)
   L-Glutamate [periplasm] + Sodium [periplasm] -> L-Glutamate [cytosol] + Sodium [cytosol]
   Genes: WP_006194892.1

41. Bicarbonate transport (Na/HCO3 cotransport periplasme)
   Sodium [periplasm] + Bicarbonate [periplasm] -> Bicarbonate [cytosol] + Sodium [cytosol]
   Genes: WP_006195355.1 or WP_006197225.1

42. H2O transport via diffusion (periplasm)
   H2O [periplasm] <-> H2O [cytosol]
   Genes: none (spontaneous)

43. L-histidine transport via ABC system (periplasm), EC 3.6.3.21
   ATP [cytosol] + H2O [cytosol] + L-Histidine [periplasm] -> ADP [cytosol] + H+ [cytosol] + L-Histidine [cytosol] + Phosphate [cytosol]
   Genes: (WP_006195916.1 and WP_006197535.1) or (WP_006195914.1 and WP_006195916.1 and WP_017804445.1 and WP_042202032.1) or (WP_006194719.1 and WP_006194720.1 and WP_006196181.1 and WP_006197452.1 and WP_017804341.1)

44. L-isoleucine transport via ABC system (periplasm)
   ATP [cytosol] + H2O [cytosol] + L-Isoleucine [periplasm] -> ADP [cytosol] + H+ [cytosol] + L-Isoleucine [cytosol] + Phosphate [cytosol]
   Genes: WP_006195914.1 and WP_006195916.1 and WP_017804445.1 and WP_042202032.1

45. L-isoleucine reversible transport via proton symport (periplasm)
   H+ [periplasm] + L-Isoleucine [periplasm] <-> H+ [cytosol] + L-Isoleucine [cytosol]

46. L-leucine transport via ABC system (periplasm)
   ATP [cytosol] + H2O [cytosol] + L-Leucine [periplasm] -> ADP [cytosol] + H+ [cytosol] + L-Leucine [cytosol] + Phosphate [cytosol]
   Genes: (WP_006195914.1 and WP_006195916.1 and WP_017804445.1 and WP_042202032.1) or (WP_006194719.1 and WP_006194720.1 and WP_006196181.1 and WP_006197452.1 and WP_017804341.1)

47. Manganese (Mn+2) transport in via proton symport (periplasm)
   H+ [periplasm] + Mn2+ [periplasm] -> H+ [cytosol] + Mn2+ [cytosol]
   Genes: WP_006197093.1 and WP_006197787.1 and WP_006198265.1

48. Nitrogen exchange, diffusion (periplasm)
   Nitrogen [periplasm] <-> Nitrogen [cytosol]

49. Phosphatidate transport via ABC system (n-C12:0, periplasm)
   ATP [cytosol] + H2O [cytosol] + 1,2-didodecanoyl-sn-glycerol 3-phosphate [cytosol] -> ADP [cytosol] + H+ [cytosol] + Phosphate [cytosol] + 1,2-didodecanoyl-sn-glycerol 3-phosphate [periplasm]
   Genes: WP_017803911.1 or WP_017804146.1

50. Phosphatidate transport via ABC system (n-C14:0, periplasm)
   ATP [cytosol] + H2O [cytosol] + 1,2-ditetradecanoyl-sn-glycerol 3-phosphate [cytosol] -> ADP [cytosol] + H+ [cytosol] + Phosphate [cytosol] + 1,2-ditetradecanoyl-sn-glycerol 3-phosphate [periplasm]
   Genes: WP_017803911.1 or WP_017804146.1

51. Phosphatidate transport via ABC system (n-C14:1, periplasm)
   ATP [cytosol] + H2O [cytosol] + 1,2-ditetradec-7-enoyl-sn-glycerol 3-phosphate [cytosol] -> ADP [cytosol] + H+ [cytosol] + Phosphate [cytosol] + 1,2-ditetradec-7-enoyl-sn-glycerol 3-phosphate [periplasm]
   Genes: WP_017803911.1 or WP_017804146.1

52. Phosphatidate transport via ABC system (n-C16:1, periplasm)
   ATP [cytosol] + H2O [cytosol] + 1,2-dihexadec-9-enoyl-sn-glycerol 3-phosphate [cytosol] -> ADP [cytosol] + H+ [cytosol] + Phosphate [cytosol] + 1,2-dihexadec-9-enoyl-sn-glycerol 3-phosphate [periplasm]
   Genes: WP_017803911.1 or WP_017804146.1

53. Phenylacetic acid transport via sodium symport MSF
   Sodium [periplasm] + Phenylacetic acid [periplasm] <-> Sodium [cytosol] + Phenylacetic acid [cytosol]

54. Phosphatidylethanolamine transport via ABC system (n-C12:0, periplasm)
   ATP [cytosol] + H2O [cytosol] + Phosphatidylethanolamine (didodecanoyl, n-C12:0) [cytosol] -> ADP [cytosol] + H+ [cytosol] + Phosphate [cytosol] + Phosphatidylethanolamine (didodecanoyl, n-C12:0) [periplasm]
   Genes: WP_006196261.1 or WP_017803911.1 or WP_017804146.1

55. Phosphatidylethanolamine transport via ABC system (n-C14:0, periplasm)
   ATP [cytosol] + H2O [cytosol] + Phosphatidylethanolamine (ditetradecanoyl, n-C14:0) [cytosol] -> ADP [cytosol] + H+ [cytosol] + Phosphate [cytosol] + Phosphatidylethanolamine (ditetradecanoyl, n-C14:0) [periplasm]
   Genes: WP_017803911.1 or WP_017804146.1

56. Phosphatidylethanolamine transport via ABC system (n-C14:1, periplasm)
   ATP [cytosol] + H2O [cytosol] + Phosphatidylethanolamine (ditetradec-7-enoyl, n-C14:1) [cytosol] -> ADP [cytosol] + H+ [cytosol] + Phosphate [cytosol] + Phosphatidylethanolamine (ditetradec-7-enoyl, n-C14:1) [periplasm]
   Genes: WP_017803911.1 or WP_017804146.1

57. Phosphatidylethanolamine transport via ABC system (n-C16:1, periplasm)
   ATP [cytosol] + H2O [cytosol] + Phosphatidylethanolamine (dihexadec-9enoyl, n-C16:1) [cytosol] -> ADP [cytosol] + H+ [cytosol] + Phosphate [cytosol] + Phosphatidylethanolamine (dihexadec-9enoyl, n-C16:1) [periplasm]
   Genes: WP_006196261.1 or WP_017803911.1 or WP_017804146.1

58. Phosphatidylethanolamine transport via ABC system (n-C18:0, periplasm)
   ATP [cytosol] + H2O [cytosol] + Phosphatidylethanolamine (dioctadecanoyl, n-C18:0) [cytosol] -> ADP [cytosol] + H+ [cytosol] + Phosphate [cytosol] + Phosphatidylethanolamine (dioctadecanoyl, n-C18:0) [periplasm]
   Genes: WP_006196261.1 or WP_017803911.1 or WP_017804146.1

59. Phosphatidylethanolamine transport via ABC system (n-C18:1, periplasm)
   ATP [cytosol] + H2O [cytosol] + Phosphatidylethanolamine (dioctadec-11-enoyl, n-C18:1) [cytosol] -> ADP [cytosol] + H+ [cytosol] + Phosphate [cytosol] + Phosphatidylethanolamine (dioctadec-11-enoyl, n-C18:1) [periplasm]
   Genes: WP_006196261.1 or WP_017803911.1 or WP_017804146.1

60. Phosphatidylglycerol transport via ABC system (n-C12:0, periplasm)
   ATP [cytosol] + H2O [cytosol] + Phosphatidylglycerol (didodecanoyl, n-C12:0) [cytosol] -> ADP [cytosol] + H+ [cytosol] + Phosphate [cytosol] + Phosphatidylglycerol (didodecanoyl, n-C12:0) [periplasm]
   Genes: WP_017803911.1 or WP_017804146.1

61. Phosphatidylglycerol transport via ABC system (n-C14:0, periplasm)
   ATP [cytosol] + H2O [cytosol] + Phosphatidylglycerol (ditetradecanoyl, n-C14:0) [cytosol] -> ADP [cytosol] + H+ [cytosol] + Phosphate [cytosol] + Phosphatidylglycerol (ditetradecanoyl, n-C14:0) [periplasm]
   Genes: WP_017803911.1 or WP_017804146.1

62. Phosphatidylglycerol transport via ABC system (n-C14:1, periplasm)
   ATP [cytosol] + H2O [cytosol] + Phosphatidylglycerol (ditetradec-7-enoyl, n-C14:1) [cytosol] -> ADP [cytosol] + H+ [cytosol] + Phosphate [cytosol] + Phosphatidylglycerol (ditetradec-7-enoyl, n-C14:1) [periplasm]
   Genes: WP_017803911.1 or WP_017804146.1

63. Phosphatidylglycerol transport via ABC system (n-C16:0, periplasm)
   ATP [cytosol] + H2O [cytosol] + Phosphatidylglycerol (dihexadecanoyl, n-C16:0) [cytosol] -> ADP [cytosol] + H+ [cytosol] + Phosphate [cytosol] + Phosphatidylglycerol (dihexadecanoyl, n-C16:0) [periplasm]
   Genes: WP_017803911.1 or WP_017804146.1

64. Phosphatidylglycerophosphate transport via ABC system (n-C16:0, periplasm)
   ATP [cytosol] + H2O [cytosol] + Phosphatidylglycerophosphate (dihexadecanoyl, n-C16:0) [cytosol] -> ADP [cytosol] + H+ [cytosol] + Phosphate [cytosol] + Phosphatidylglycerophosphate (dihexadecanoyl, n-C16:0) [periplasm]
   Genes: WP_006196261.1 or WP_017803911.1 or WP_017804146.1

65. Phosphatidylglycerophosphate transport via ABC system (n-C16:1, periplasm)
   ATP [cytosol] + H2O [cytosol] + Phosphatidylglycerophosphate (dihexadec-9-enoyl, n-C16:1) [cytosol] -> ADP [cytosol] + H+ [cytosol] + Phosphate [cytosol] + Phosphatidylglycerophosphate (dihexadec-9-enoyl, n-C16:1) [periplasm]
   Genes: WP_006196261.1 or WP_017803911.1 or WP_017804146.1

66. Phosphatidylglycerophosphate transport via ABC system (n-C18:0, periplasm)
   ATP [cytosol] + H2O [cytosol] + Phosphatidylglycerophosphate (dioctadecanoyl, n-C18:0) [cytosol] -> ADP [cytosol] + H+ [cytosol] + Phosphate [cytosol] + Phosphatidylglycerophosphate (dioctadecanoyl, n-C18:0) [periplasm]
   Genes: WP_006196261.1 or WP_017803911.1 or WP_017804146.1

67. H+/Propionate symporter (periplasm)
   H+ [periplasm] + Propionate (n-C3:0) [periplasm] -> H+ [cytosol] + Propionate (n-C3:0) [cytosol]
   Genes: WP_006194325.1

68. L-proline transport via ABC system (periplasm)
   ATP [cytosol] + H2O [cytosol] + L-Proline [periplasm] -> ADP [cytosol] + H+ [cytosol] + Phosphate [cytosol] + L-Proline [cytosol]
   Genes: (WP_006195914.1 and WP_006195916.1 and WP_017804445.1 and WP_042202032.1) or (WP_006194719.1 and WP_006194720.1 and WP_006196181.1 and WP_006197452.1 and WP_017804341.1)

69. L-proline reversible transport via proton symport (periplasm)
   H+ [periplasm] + L-Proline [periplasm] <-> H+ [cytosol] + L-Proline [cytosol]

70. L-Prolinylglycine (Pro-Gly) transport via ABC system (periplasm)
   ATP [cytosol] + H2O [cytosol] + L-Prolinylglycine [periplasm] -> ADP [cytosol] + H+ [cytosol] + Phosphate [cytosol] + L-Prolinylglycine [cytosol]
   Genes: WP_006194177.1 and WP_006194291.1 and WP_006194292.1 and WP_006195608.1

71. Putrescine transport via ABC system (periplasm), EC 3.6.3.31
   ATP [cytosol] + H2O [cytosol] + Putrescine [periplasm] -> ADP [cytosol] + H+ [cytosol] + Phosphate [cytosol] + Putrescine [cytosol]
   Genes: WP_006195998.1 and WP_006195999.1 and WP_006196930.1 and WP_017804164.1

72. Pyruvate reversible transport via proton symport (periplasm)
   H+ [periplasm] + Pyruvate [periplasm] <-> H+ [cytosol] + Pyruvate [cytosol]
   Genes: WP_006194325.1

73. Pyruvate transport via sodium symport
   Sodium [periplasm] + Pyruvate [periplasm] -> Sodium [cytosol] + Pyruvate [cytosol]
   Genes: WP_006194325.1

74. Salmochelin S4 transport via ABC system periplasm
   ATP [cytosol] + H2O [cytosol] + Salmochelin-S4 [cytosol] -> ADP [cytosol] + H+ [cytosol] + Phosphate [cytosol] + Salmochelin-S4 [periplasm]
   Genes: WP_006195158.1

75. L-serine reversible transport via proton symport (periplasm)
   H+ [periplasm] + L-Serine [periplasm] <-> H+ [cytosol] + L-Serine [cytosol]

76. L-tyrosine reversible transport via proton symport (periplasm)
   H+ [periplasm] + L-Tyrosine [periplasm] <-> H+ [cytosol] + L-Tyrosine [cytosol]
   Genes: WP_006199079.1 or WP_006199145.1

77. L-valine transport via ABC system (periplasm)
   ATP [cytosol] + H2O [cytosol] + L-Valine [periplasm] -> ADP [cytosol] + H+ [cytosol] + Phosphate [cytosol] + L-Valine [cytosol]
   Genes: WP_006195914.1 and WP_006195916.1 and WP_017804445.1 and WP_042202032.1

78. L-valine reversible transport via proton symport (periplasm)
   H+ [periplasm] + L-Valine [periplasm] <-> H+ [cytosol] + L-Valine [cytosol]

79. L-arginine transport via ABC system (periplasm), EC 3.6.3.21
   ATP [cytosol] + H2O [cytosol] + L-Arginine [periplasm] -> ADP [cytosol] + L-Arginine [cytosol] + H+ [cytosol] + Phosphate [cytosol]
   Genes: (WP_006195916.1 and WP_006197535.1) or (WP_006195914.1 and WP_006195916.1 and WP_017804445.1 and WP_042202032.1)

80. L-arginine transport out via proton antiport (cytoplasm to periplasm)
   L-Arginine [cytosol] + H+ [periplasm] -> H+ [cytosol] + L-Arginine [periplasm]

81. Arsenate reversible transport via symport (periplasm)
   H+ [periplasm] + Arsenate [periplasm] <-> Arsenate [cytosol] + H+ [cytosol]
   Genes: WP_006194303.1

82. Arsenate transporter via sodium antiport (periplasm)
   Arsenate [cytosol] + Sodium [periplasm] -> Sodium [cytosol] + Arsenate [periplasm]
   Genes: WP_006198011.1

83. Glutathione export via ABC system (cytoplasm to periplasm)
   ATP [cytosol] + Reduced glutathione [cytosol] + H2O [cytosol] -> ADP [cytosol] + H+ [cytosol] + Phosphate [cytosol] + Reduced glutathione [periplasm]
   Genes: WP_006197936.1

84. Reduced glutathione via ABC system (periplasm)
   ATP [cytosol] + H2O [cytosol] + Reduced glutathione [periplasm] -> ADP [cytosol] + Reduced glutathione [cytosol] + H+ [cytosol] + Phosphate [cytosol]
   Genes: (WP_006194292.1 and WP_006194625.1 and WP_006195229.1 and WP_006195608.1) or (WP_006194292.1 and WP_006194625.1 and WP_006195608.1 and WP_006198435.1)

85. Indole transport via proton symport, irreversible (periplasm)
   H+ [cytosol] + Indole [cytosol] -> H+ [periplasm] + Indole [periplasm]
   Genes: WP_006195883.1 or WP_006198579.1 or (WP_006195882.1 and WP_006195883.1) or (WP_006195882.1 and WP_006195883.1 and WP_006198952.1)

86. Indole transport via proton symport, reversible (periplasm)
   H+ [periplasm] + Indole [periplasm] <-> H+ [cytosol] + Indole [cytosol]

87. Melibiose transport in via symport (periplasm)
   H+ [periplasm] + Melibiose [periplasm] -> H+ [cytosol] + Melibiose [cytosol]
   Genes: WP_006198892.1

88. Melibiose transport in via antiport (periplasm)
   Melibiose [cytosol] + H+ [periplasm] -> H+ [cytosol] + Melibiose [periplasm]

89. Spermidine transport via ABC system (periplasm), EC 3.6.3.31
   ATP [cytosol] + H2O [cytosol] + Spermidine [periplasm] -> ADP [cytosol] + H+ [cytosol] + Phosphate [cytosol] + Spermidine [cytosol]
   Genes: WP_006195998.1 and WP_006195999.1 and WP_006196930.1 and WP_017804164.1

90. Spermidine transport out via proton antiport (periplasm)
   Spermidine [cytosol] + H+ [periplasm] -> H+ [cytosol] + Spermidine [periplasm]

Genes: WP_006194170.1, WP_006194325.1, WP_006194719.1, WP_006194720.1, WP_006196181.1, WP_006197452.1, WP_017804341.1, WP_006194177.1, WP_006194291.1, WP_006194292.1, WP_006195608.1, WP_006195916.1, WP_006197535.1, WP_006195914.1, WP_017804445.1, WP_042202032.1, WP_006194303.1, WP_006198011.1, WP_006197047.1, WP_006194389.1, WP_006197922.1, WP_006195158.1, WP_006197318.1, WP_006197232.1, WP_006197233.1, WP_006197430.1, WP_006194892.1, WP_006197936.1, WP_006194625.1, WP_006195229.1, WP_006198435.1, WP_006195355.1, WP_006197225.1, WP_006195883.1, WP_006198579.1, WP_006195882.1, WP_006198952.1, WP_006198892.1, WP_006197093.1, WP_006197787.1, WP_006198265.1, WP_017803911.1, WP_017804146.1, WP_006196261.1, WP_006195998.1, WP_006195999.1, WP_006196930.1, WP_017804164.1, WP_006199079.1, WP_006199145.1

Subsystem: Transport, Inner Membrane